Carbohydrate-active enzymes of one genome, by CAZy family (locus or protein name [GenBank protein]).
Glycoside Hydrolases (GH) in 19 proteins; GlycosylTransferases (GT) in 22 proteins; Carbohydrate Esterases (CE) in 4 proteins; Carbohydrate-Binding Modules (CBM) in 3 proteins

GH1 (1): CJEIK_04830 (BglA) [WCZ53482.1]
GH3 (1): CJEIK_00860 (YbbD) [WCZ52717.1]
GH13 (3): CJEIK_04105 (TreZ) [WCZ53342.1]; CJEIK_07215 (GlgE) [WCZ53943.1]; CJEIK_04130 (TreY) [WCZ53347.1]
GH25 (2): CJEIK_00440 (AcM) [WCZ52636.1]; CJEIK_08145 (MepM) [WCZ54124.1]
GH32 (1): CJEIK_07490 (ScrB) [WCZ53997.1]
GH65 (1): CJEIK_10490 (TreP) [WCZ54588.1]
GH76 (1): CJEIK_01125 [WCZ52770.1]
GH77 (1): CJEIK_03135 (MalQ) [WCZ53152.1]
GH183 (1): CJEIK_04355 [WCZ53391.1]
GHnc (5): CJEIK_00280 (RpfA) [WCZ52604.1]; CJEIK_02170 (Rpf1) [WCZ52969.1]; CJEIK_08005 [WCZ54097.1]; CJEIK_08425 (Rpf2) (fragment) [WCZ54180.1]; CJEIK_08180 (Smc3) [WCZ54131.1]
GT2 (4): CJEIK_00665 (Glft1) [WCZ52678.1]; CJEIK_04860 [WCZ53488.1]; CJEIK_11080 (Glft2) [WCZ54697.1]; CJEIK_09035 (WbbL) [WCZ54301.1]
GT4 (6): CJEIK_03860 (PimB) [WCZ53293.1]; CJEIK_00825 [WCZ52710.1]; CJEIK_10410 (MshA) [WCZ54572.1]; CJEIK_10165 (MgtA) [WCZ54523.1]; CJEIK_05500 (PimA) [WCZ53615.1]; CJEIK_07485 (GlgA) [WCZ53996.1]
GT20 (1): CJEIK_01770 (OtsA) [WCZ52899.1]
GT28 (1): CJEIK_03980 (MurG) [WCZ53317.1]
GT35 (1): CJEIK_06905 (GlgP) [WCZ53883.1]
GT39 (1): CJEIK_08460 (PmT) [WCZ54187.1]
GT51 (2): CJEIK_10725 (PbpG) [WCZ54634.1]; CJEIK_11210 (Pona1) [WCZ54723.1]
GT53 (1): CJEIK_00445 (EmbC) [WCZ52637.1]
GT85 (1): CJEIK_00450 (AftA) [WCZ52638.1]
GT87 (2): CJEIK_04700 (PimE) [WCZ53457.1]; CJEIK_08115 [WCZ54118.1]
GT119 (2): CJEIK_00225 (Ftsw1) [WCZ52594.1]; CJEIK_03975 (Ftsw2) [WCZ53316.1]
CE1 (2): CJEIK_00685 (FbpC) [WCZ52682.1]; CJEIK_00680 (FbpA) [WCZ52681.1]
CE14 (2): CJEIK_07550 (MshB) [WCZ54009.1]; CJEIK_07920 (McA) (fragment) [WCZ54081.1]
CBM12 (1): CJEIK_08150 (Chia1) [WCZ54125.1]
CBM48+GH13 (2): CJEIK_07220 (GlgB) [WCZ53944.1]; CJEIK_04140 (GlgX) [WCZ53349.1]

Together, these records describe Corynebacterium jeikeium DSM 7171.